UDP-N-acetyl-alpha-D-glucosamine biosynthesis in Thermosediminibacter litoriperuensis

Class: Nucleotide-sugar biosynthesis. Proteins placed by automatic annotation (unreviewed entries).

Sub-pathway: UDP-N-acetyl-alpha-D-glucosamine from N-acetyl-alpha-D-glucosamine 1-phosphate
Step 1 of 1: UDP-N-acetylglucosamine diphosphorylase (EC 2.7.7.23); glucosamine-1-phosphate N-acetyltransferase (EC 2.3.1.157). Genes: glmU (LZ11_01784, A0A5S5AKG8)
  N-acetyl-alpha-D-glucosamine 1-phosphate + UTP + H(+) = UDP-N-acetyl-alpha-D-glucosamine + diphosphate [RHEA:13509]
  alpha-D-glucosamine 1-phosphate + acetyl-CoA = N-acetyl-alpha-D-glucosamine 1-phosphate + CoA + H(+) [RHEA:13725]
